Cell wall organisation > hemicellulose > xyloglucan > modification and degradation > 1,2-beta-galactosidase
Pisum sativum, MapMan bin assignment (PLAZA 5.0)

Identifier: 21.2.1.2.4
Parent bin: Cell wall organisation > hemicellulose > xyloglucan > modification and degradation

Genes assigned to this bin (1):
- Psat5g058720
